One subsystem of 754.3 (emmamglass/Bacterial_Pathogens_GENRE_Database), a genome-scale metabolic model of Pasteurella dagmatis: 4 reactions and 2 genes.
The model file names no subsystems; reactions are grouped by the subsystem or pathway that their identifiers have in BiGG, VMH, KEGG or MetaCyc, so a group may be only a fragment of its pathway.
Identifiers like ece:Z5988 are KEGG genes, often of other species, which seem to stand in for this genome's matching genes.

1. lipoyl-[acp]:protein N6-lipoyltransferase, EC 2.3.1.181
   Apoprotein + Lipoyl-ACP ⇌ H+ + ACP + Protein N6-(lipoyl)lysine  (cytosol)
   Genes: pdag:4362423_00086

2. octanoyl-[acp]:protein N6-octanoyltransferase, EC 2.3.1.181
   Apoprotein + Octanoyl-ACP ⇌ Protein N6-(octanoyl)lysine + H+ + ACP  (cytosol)
   Genes: pdag:4362423_00086

3. rxn07585, EC 2.7.7.63
   Lipoyl-AMP + Apoprotein ⇌ AMP + 2 H+ + Protein N6-(lipoyl)lysine  (cytosol)
   Genes: ece:Z5988

4. ATP:lipoate adenylyltransferase, EC 2.7.7.63
   (R)-Lipoic acid + ATP → PPi + Lipoyl-AMP  (cytosol)
   Genes: ece:Z5988

Genes: pdag:4362423_00086, ece:Z5988

Subsystem: Lipoic acid metabolism